Organism: Platysternon megacephalum. Proteins placed by automatic annotation (unreviewed entries).

Member: tetrahydrofolate synthase (EC 6.3.2.17). Genes: DR999_PMT08702 (A0A4D9EMG7)
  (6S)-5,6,7,8-tetrahydrofolyl-(gamma-L-Glu)(n) + L-glutamate + ATP = (6S)-5,6,7,8-tetrahydrofolyl-(gamma-L-Glu)(n+1) + ADP + phosphate + H(+) [RHEA:10580]

Pathway: tetrahydrofolylpolyglutamate biosynthesis (cofactor biosynthesis) in Platysternon megacephalum.
